Acetyl-CoA biosynthesis in Peribacillus cavernae

Class: Metabolic intermediate biosynthesis. Proteins placed by automatic annotation (unreviewed entries).

Sub-pathway: acetyl-CoA from acetate
Step 1 of 2: acetate kinase (EC 2.7.2.1). Genes: ackA (ELQ35_15365, A0A433HHI8)
  acetate + ATP = acetyl phosphate + ADP [RHEA:11352]
